Pathway: Inositol phosphate metabolism - Pseudolabrys taiwanensis
KEGG pathway ptaw00562
Organism: Pseudolabrys taiwanensis (Prokaryotes > Bacteria > Alphaproteobacteria > Pseudolabrys)
Projected from a reference pathway through KEGG orthologs, so not all of it need apply to this organism.
Class: Metabolism > Carbohydrate metabolism

Reactions
1D-myo-Inositol 3-phosphate => myo-Inositol. 1D-myo-Inositol 3-phosphate + H2O <=> myo-Inositol + Orthophosphate (R01187, EC 3.1.3.25). Catalysed by myo-inositol-1(or 4)-monophosphatase: DW352_11340, DW352_11795, DW352_25055.
Inositol 1-phosphate => myo-Inositol. Inositol 1-phosphate + H2O <=> myo-Inositol + Orthophosphate (R01185, EC 3.1.3.25). Catalysed by myo-inositol-1(or 4)-monophosphatase: DW352_11340, DW352_11795, DW352_25055.
3-Oxopropanoate => Acetyl-CoA. 3-Oxopropanoate + CoA + NAD+ <=> Acetyl-CoA + CO2 + NADH + H+ (R00705, EC 1.2.1.18, 1.2.1.27). Catalysed by malonate-semialdehyde dehydrogenase (acetylating) / methylmalonate-semialdehyde dehydrogenase: mmsA (DW352_01690).
3-Oxopropanoate => Acetyl-CoA. 3-Oxopropanoate + CoA + NADP+ <=> Acetyl-CoA + CO2 + NADPH + H+ (R00706, EC 1.2.1.18). Catalysed by malonate-semialdehyde dehydrogenase (acetylating) / methylmalonate-semialdehyde dehydrogenase: mmsA.
Glycerone phosphate => D-Glyceraldehyde 3-phosphate. D-Glyceraldehyde 3-phosphate <=> Glycerone phosphate (R01015, EC 5.3.1.1). Catalysed by triosephosphate isomerase (TIM): DW352_04620.
myo-Inositol 4-phosphate => myo-Inositol. myo-Inositol 4-phosphate + H2O <=> myo-Inositol + Orthophosphate (R01186, EC 3.1.3.25). Catalysed by myo-inositol-1(or 4)-monophosphatase: DW352_11340, DW352_11795, DW352_25055.
